Organism: Punica granatum
Source: MapMan bin assignment (PLAZA 5.0)

TAF module shared with SAGA/TFIId complexes (8):
PGR142G0662, PGR042G1688, PGR142G0490, PGR119G0909, PGR044G1228, PGR042G1415, PGR083G1700, PGR031G1684

TFIId complex (15):
PGR083G0606, PGR083G0185, PGR031G3734, PGR142G0147, PGR119G1942, PGR102G2828, PGR044G2306, PGR031G1138, PGR004G2098, PGR142G0252, PGR142G4380, PGR042G3669, PGR119G0518, PGR083G1473, PGR004G1815

SAGA complex (19):
PGR004G2098, PGR031G2059, PGR031G2980, PGR042G1747, PGR042G2704, PGR042G3669, PGR044G0510, PGR044G0522, PGR083G0973, PGR102G1194, PGR102G1307, PGR102G3102, PGR119G1290, PGR119G1457, PGR119G2029, PGR142G0252, PGR142G0496, PGR142G1033, PGR142G4403

MEDIATOR complex (37):
PGR119G2145, PGR004G2245, PGR142G0084, PGR083G0267, PGR042G0425, PGR119G2289, PGR142G2894, PGR004G0168, PGR042G2144, PGR142G3547, PGR004G0513, PGR044G1110, PGR044G2296, PGR044G1495, PGR031G2275, PGR004G1665, PGR142G1966, PGR102G3358, PGR044G1887, PGR142G1725, PGR102G0742, PGR042G0049, PGR083G0776, PGR042G0360, PGR042G3747,
PGR119G1363, PGR031G2937, PGR119G0322, PGR102G2481, PGR042G2175, PGR102G2175, PGR083G0298, PGR083G1688, PGR142G4331, PGR102G0591, PGR083G1823, PGR004G2024

MapMan bin: RNA biosynthesis > RNA polymerase II-dependent transcription > transcription co-activation
Identifier: 15.3.4
Parent bin: RNA biosynthesis > RNA polymerase II-dependent transcription
Child terms with annotated genes: RNA biosynthesis > RNA polymerase II-dependent transcription > transcription co-activation > TAF module shared with SAGA/TFIId complexes (8); RNA biosynthesis > RNA polymerase II-dependent transcription > transcription co-activation > TFIId complex (15); RNA biosynthesis > RNA polymerase II-dependent transcription > transcription co-activation > SAGA complex (19); RNA biosynthesis > RNA polymerase II-dependent transcription > transcription co-activation > MEDIATOR complex (37)
